One subsystem of EMBL GEMs Sporosarcina ureae P17a, a genome-scale metabolic model of Sporosarcina ureae P17a: 20 reactions and 17 genes.
The model file names no subsystems; reactions are grouped by the subsystem or pathway that their identifiers have in BiGG, VMH, KEGG or MetaCyc, so a group may be only a fragment of its pathway.

reaction | equation | compartment | EC | gene rule | PMID
Arginase | L-Arginine + H2O → Urea + L Ornithine | cytosol | 3.5.3.1 | WP_083034209.1 | -
Ornithine carbamoyltransferase | Carbamoyl phosphate + L Ornithine ⇌ L-Citrulline + H+ + Phosphate | cytosol | 2.1.3.3 | WP_083032120.1 | -
Ornithine transaminase | 2-Oxoglutarate + L Ornithine → L-Glutamate + L-Glutamate 5-semialdehyde | cytosol | 2.6.1.13 | WP_083032892.1 | -
Histidinol phosphate transaminase | L-Glutamate + 3-(Imidazol-4-yl)-2-oxopropyl phosphate → 2-Oxoglutarate + H+ + L-Histidinol phosphate | cytosol | 2.6.1.9 | WP_083035592.1 | -
Ornithine transacetylase | N2-Acetyl-L-ornithine + L-Glutamate ⇌ N-Acetyl-L-glutamate + L Ornithine | cytosol | 2.3.1.35 | WP_083032766.1 | -
Dihydroxy acid dehydratase  2 3 dihydroxy 3 methylpentanoate | (R)-2,3-Dihydroxy-3-methylpentanoate → H2O + R 2 Oxo 3 methylpentanoate | cytosol | - | WP_083035134.1 | -
Isoleucine dehydrogenase | H2O + L-Isoleucine + NAD+ ⇌ H+ + NADH + Ammonium + R 2 Oxo 3 methylpentanoate | cytosol | 1.4.1.20, 1.4.1.9 | WP_083030765.1 | -
2 3 diketo 5 methylthiopentyl 1 phosphate enolase | 2,3-diketo-5-methylthio-1-phosphopentane ⇌ H+ + 2 hydroxy 3 keto 5 methylthiopentenyl 1 phosphate | cytosol | 3.1.3.77, 5.3.2.5 | WP_083031222.1 | -
2 hydroxy 3 keto 5 methylthiopentenyl 1 phosphate phophatase | H2O + 2 hydroxy 3 keto 5 methylthiopentenyl 1 phosphate → H+ + Phosphate + 1 2 dihydroxy 3 keto 5 methylthiopentene | cytosol | - | WP_083031225.1 | -
3 hydroxyisobutyrate dehydrogenase | NAD+ + 3-Hydroxy-2-methylpropanoate → H+ + NADH + 2R 2 Methyl 3 oxopropanoate | cytosol | - | - | -
Imidazole glycerol 3 phosphate synthase | L-Glutamine + 5-[(5-phospho-1-deoxyribulos-1-ylamino)methylideneamino]-1-(5-phosphoribosyl)imidazole-4-carboxamide → 5-Amino-1-(5-Phospho-D-ribosyl)imidazole-4-carboxamide + D-erythro-1-(Imidazol-4-yl)glycerol 3-phosphate + L-Glutamate + 2 H+ | cytosol | 2.4.2.-, 4.1.3.-, 4.3.2. | WP_083032620.1 | -
Imidazoleglycerol phosphate dehydratase | D-erythro-1-(Imidazol-4-yl)glycerol 3-phosphate + H+ → H2O + 3-(Imidazol-4-yl)-2-oxopropyl phosphate | cytosol | 4.2.1.19 | WP_083032624.1 | -
Methylmalonate semialdehyde dehydrogenase  acylating | CoA + NAD+ + S Methylmalonate semialdehyde → CO2 + NADH + Propanoyl-CoA | cytosol | - | WP_083035043.1 | -
Phosphoribosyl AMP cyclohydrolase | H+ + H2O + 1-(5-Phosphoribosyl)-AMP → 1-(5-Phosphoribosyl)-5-[(5-phosphoribosylamino)methylideneamino]imidazole-4-carboxamide | cytosol | 3.5.4.19 | WP_083035880.1 | -
O succinylhomoserine lyase  methanethiol | O-Succinyl-L-homoserine + Methanethiol → H+ + L-Methionine + Succinate | cytosol | 4.2.99.9 | WP_083033905.1 | -
L methionine R oxide  H2O2 | Hydrogen peroxide + L-Methionine → H2O + L methionine R oxide | cytosol | - | WP_083031136.1 | -
L methionine R oxide reductase  trdrd | Reduced thioredoxin + L methionine R oxide → H2O + L-Methionine + Oxidized thioredoxin | cytosol | - | WP_083031136.1 | -
L methionine S oxide reductase  H2O2 | Hydrogen peroxide + L-Methionine → H2O + L Methionine S oxide | cytosol | - | WP_083031139.1 | -
L methionine S oxide reductase  trdrd | Reduced thioredoxin + L Methionine S oxide → H2O + L-Methionine + Oxidized thioredoxin | cytosol | 1.8.4.13, 1.8.4.14 | WP_083031139.1 | -
2 keto 4 methylthiobutyrate transamination | L-Aspartate + 2-keto-4-methylthiobutyrate → L-Methionine + Oxaloacetate | cytosol | - | WP_083034068.1 | -

Subsystem: Amino acids and related molecules